Organism: Billgrantia gudaonensis. Proteins placed by automatic annotation (unreviewed entries).

Sub-pathway: CoA from (R)-pantothenate
Step 1 of 5: pantothenate kinase (EC 2.7.1.33). Genes: coaX (SAMN04487954_11790, A0A1G9CCD6)
  (R)-pantothenate + ATP = (R)-4'-phosphopantothenate + ADP + H(+) [RHEA:16373]
Step 3 of 5: phosphopantothenoylcysteine decarboxylase (EC 4.1.1.36); phosphopantothenate--cysteine ligase (CTP) (EC 6.3.2.5). Genes: coaBC (SAMN04487954_103319, A0A1G8RT89)
  N-[(R)-4-phosphopantothenoyl]-L-cysteine + H(+) = (R)-4'-phosphopantetheine + CO2 [RHEA:16793]
  (R)-4'-phosphopantothenate + L-cysteine + CTP = N-[(R)-4-phosphopantothenoyl]-L-cysteine + CMP + diphosphate + H(+) [RHEA:19397]
Step 4 of 5: pantetheine-phosphate adenylyltransferase (EC 2.7.7.3). Genes: coaD (SAMN04487954_11196, A0A1G8Z701)
  (R)-4'-phosphopantetheine + ATP + H(+) = 3'-dephospho-CoA + diphosphate [RHEA:19801]
Step 5 of 5: dephospho-CoA kinase (EC 2.7.1.24). Genes: coaE (SAMN04487954_106190, A0A1G8VFE0)
  3'-dephospho-CoA + ATP = ADP + CoA + H(+) [RHEA:18245]

Pathway: coenzyme A biosynthesis (cofactor biosynthesis) in Billgrantia gudaonensis.
